UDP-alpha-D-xylose biosynthesis in Humidesulfovibrio mexicanus

Class: Nucleotide-sugar biosynthesis. Proteins placed by automatic annotation (unreviewed entries).

Other members. Genes: SAMN04488503_2570 (A0A239BHM3)
